Guanine degradation in Sphingobium cupriresistens LL01

Class: Purine metabolism. Proteins placed by automatic annotation (unreviewed entries).

Sub-pathway: xanthine from guanine
Step 1 of 1: guanine deaminase (EC 3.5.4.3). Genes: V473_19440 (A0A0J7XQ34)
  guanine + H2O + H(+) = xanthine + NH4(+) [RHEA:14665]
